A KEGG organism pathway
Organism: Richelia sinica (Prokaryotes > Bacteria > Cyanobacteriota > Richelia)
Projected from a reference pathway through KEGG orthologs, so not all of it need apply to this organism.
Only part of this genome's gene assignments is listed here.

Genes
B6N60_02069: methionine synthase [K00548; EC 2.1.1.13]
B6N60_04038: thymidylate synthase [K00560; EC 2.1.1.45]
B6N60_01835: serine hydroxymethyltransferase [K00600; EC 2.1.2.1]
B6N60_00751: 5-formyltetrahydrofolate cyclo-ligase [K01934; EC 6.3.3.2]

The pathway described above: Folate transport and metabolism - Richelia sinica
KEGG pathway rsin04981
Class: Organismal Systems > Digestive system
